(R)-mevalonate degradation in Streptococcus hillyeri

Class: Metabolic intermediate metabolism. Proteins placed by automatic annotation (unreviewed entries).

Sub-pathway: (S)-3-hydroxy-3-methylglutaryl-CoA from (R)-mevalonate
Step 1 of 1: hydroxymethylglutaryl-CoA reductase (EC 1.1.1.88). Genes: EAF07_02810 (A0A3L9DXD8)
  (R)-mevalonate + 2 NAD(+) + CoA = (3S)-3-hydroxy-3-methylglutaryl-CoA + 2 NADH + 2 H(+) [RHEA:14833]
